Protein biosynthesis > organelle machinery > plastidial ribosome > large ribosomal subunit proteome > component psRPL3
Utricularia gibba, MapMan bin assignment (PLAZA 5.0)

Identifier: 17.7.2.1.3
Parent bin: Protein biosynthesis > organelle machinery > plastidial ribosome > large ribosomal subunit proteome

Genes assigned to this bin (2):
- unitig_0.g1362
- unitig_61.g26435
